L-leucine biosynthesis in Streptomyces viridochromogenes DSM 40736

Class: Amino-acid biosynthesis. Proteins placed by automatic annotation (unreviewed entries).

Sub-pathway: L-leucine from 3-methyl-2-oxobutanoate
Step 1 of 4: 2-isopropylmalate synthase (EC 2.3.3.13). Genes: leuA (SSQG_02532, D9X806)
  3-methyl-2-oxobutanoate + acetyl-CoA + H2O = (2S)-2-isopropylmalate + CoA + H(+) [RHEA:21524]
Step 2 of 4: 3-isopropylmalate dehydratase (EC 4.2.1.33). Genes: leuC (SSQG_05613, D9XIY0), leuD (SSQG_05614, D9XIY1)
  (2R,3S)-3-isopropylmalate = (2S)-2-isopropylmalate [RHEA:32287]
Step 3 of 4: 3-isopropylmalate dehydrogenase (EC 1.1.1.85). Genes: leuB (SSQG_05577, D9XIU4)
  (2R,3S)-3-isopropylmalate + NAD(+) = 4-methyl-2-oxopentanoate + CO2 + NADH [RHEA:32271]
Step 4 of 4: branched-chain-amino-acid transaminase (EC 2.6.1.42). Genes: SSQG_05578 (D9XIU5)
  L-isoleucine + 2-oxoglutarate = (S)-3-methyl-2-oxopentanoate + L-glutamate [RHEA:24801]
  L-leucine + 2-oxoglutarate = 4-methyl-2-oxopentanoate + L-glutamate [RHEA:18321]
  L-valine + 2-oxoglutarate = 3-methyl-2-oxobutanoate + L-glutamate [RHEA:24813]
